Organism: Arabidopsis thaliana
Source: MapMan bin assignment (MapMan store resource 532)

Genes assigned to this bin (1):
- atpA (ATP synthase CF1 alpha subunit)

MapMan bin: Photosynthesis > photophosphorylation > ATP synthase complex > peripheral CF1 subcomplex > subunit alpha
Identifier: 1.1.9.2.1
Parent bin: Photosynthesis > photophosphorylation > ATP synthase complex > peripheral CF1 subcomplex
